Organism: Sulfidibacter corallicola M133, genome GCF_017498545.1 (Acidobacteriota); 7 of 9 orthologous groups of one pathway present.

- UbiA, 4-hydroxybenzoate polyprenyltransferase (COG0382; EC 2.5.1.39): J3U87_RS04290 (WP_237381797.1, 285 aa), J3U87_RS21850 (WP_237377902.1, 324 aa)
  an all-trans-polyprenyl diphosphate + 4-hydroxybenzoate = a 4-hydroxy-3-(all-trans-polyprenyl)benzoate + diphosphate
- UbiD, 3-polyprenyl-4-hydroxybenzoate decarboxylase catalytic subunit (COG0043; EC 4.1.1.98): J3U87_RS10275 (WP_237382956.1, 586 aa)
  a 4-hydroxy-3-(all-trans-polyprenyl)benzoate + H(+) = a 2-(all-trans-polyprenyl)phenol + CO2
- UbiX, 3-polyprenyl-4-hydroxybenzoate decarboxylase partner subunit (COG0163; EC 2.5.1.129): J3U87_RS04295 (WP_237381798.1, 219 aa)
  dimethylallyl phosphate + FMNH2 = prenylated FMNH2 + phosphate
- UbiH, 2-polyprenyl-6-methoxyphenol hydroxylase (COG0654; EC 1.14.13.240): J3U87_RS32640 (WP_237380012.1, 355 aa)
  a 2-(all-trans-polyprenyl)phenol + NADPH + O2 + H(+) = a 3-(all-trans-polyprenyl)benzene-1,2-diol + NADP(+) + H2O
- AarF, Probable protein kinase of UbiI (COG0661): J3U87_RS14330 (WP_237383735.1, 565 aa), J3U87_RS18680 (WP_237377297.1, 508 aa), J3U87_RS21055 (WP_237377748.1, 437 aa), J3U87_RS32945 (WP_237380114.1, 563 aa)
- UbiG, 2-polyprenyl-6-hydroxyphenol methylase (COG2227; EC 2.1.1.222): J3U87_RS04775 (WP_237381889.1, 230 aa), J3U87_RS13525 (WP_237383577.1, 225 aa), J3U87_RS14450 (WP_237383760.1, 414 aa), J3U87_RS15205 (WP_237383904.1, 350 aa), J3U87_RS16875 (WP_237384226.1, 295 aa), J3U87_RS17415 (WP_237384330.1, 226 aa), J3U87_RS18175 (WP_237377202.1, 7668 aa), J3U87_RS23415 (WP_237378205.1, 222 aa), J3U87_RS24105 (WP_237378338.1, 212 aa), J3U87_RS25770 (WP_237378665.1, 277 aa), J3U87_RS25955 (WP_237378701.1, 248 aa), J3U87_RS32275 (WP_237379929.1, 2190 aa), J3U87_RS33135 (WP_237380181.1, 244 aa), J3U87_RS34775 (WP_237380801.1, 339 aa)
  a 3-(all-trans-polyprenyl)benzene-1,2-diol + S-adenosyl-L-methionine = a 2-methoxy-6-(all-trans-polyprenyl)phenol + S-adenosyl-L-homocysteine + H(+)
- COQ4, Ubiquinone biosynthesis protein COQ4 (COG5031; EC 4.1.1.130): J3U87_RS07760 (WP_237382467.1, 213 aa)
  a 4-hydroxy-3-methoxy-5-(all-trans-polyprenyl)benzoate + H(+) = a 2-methoxy-6-(all-trans-polyprenyl)phenol + CO2
Not found in this genome: UbiC (COG3161), COQ7 (COG2941)

Pathway or system: Ubiquinone biosynthesis.
